Pyrimidine metabolism in Cellulomonas marina CGMCC 4 6945
Subsystem of EMBL GEMs Cellulomonas marina CGMCC 4 6945, a genome-scale metabolic model of Cellulomonas marina CGMCC 4 6945. It holds 3 reactions and 2 genes.
The model file names no subsystems; reactions are grouped by the subsystem or pathway that their identifiers have in BiGG, VMH, KEGG or MetaCyc, so a group may be only a fragment of its pathway.

1. DCTP deaminase (DCTPD2), EC 3.5.4.13
   CTP + H+ + H2O => Ammonium + UTP  (cytosol)
   Genes: WP_090032564.1

2. ITP:cytidine 5'-phosphotransferase (ITCY), EC 2.7.1.48
   Cytidine + ITP => CMP + H+ + IDP  (cytosol)
   Genes: WP_090032389.1

3. Uridine kinase (ITP:Uridine) (URIK3), EC 2.7.1.48
   ITP + Uridine => H+ + IDP + UMP  (cytosol)
   Genes: WP_090032389.1